Chromatin organisation > nucleosome remodeling > SWI/SNF chromatin remodeling complexes > BAF-type modules
Saccharum spontaneum, MapMan bin assignment (PLAZA 5.0)

Identifier: 12.4.1.2
Parent bin: Chromatin organisation > nucleosome remodeling > SWI/SNF chromatin remodeling complexes
Child terms with annotated genes: Chromatin organisation > nucleosome remodeling > SWI/SNF chromatin remodeling complexes > BAF-type modules > component AN3/GIF (4); Chromatin organisation > nucleosome remodeling > SWI/SNF chromatin remodeling complexes > BAF-type modules > component BRD (4); Chromatin organisation > nucleosome remodeling > SWI/SNF chromatin remodeling complexes > BAF-type modules > component BCL7B (3); Chromatin organisation > nucleosome remodeling > SWI/SNF chromatin remodeling complexes > BAF-type modules > component GLTSCR (3)

Chromatin organisation > nucleosome remodeling > SWI/SNF chromatin remodeling complexes > BAF-type modules > component AN3/GIF (4):
Sspon.01G0061280-1D, Sspon.01G0027780-1A, Sspon.01G0061280-1P, Sspon.01G0027780-2B

Chromatin organisation > nucleosome remodeling > SWI/SNF chromatin remodeling complexes > BAF-type modules > component BRD (4):
Sspon.02G0008460-1A Sspon.02G0008460-2B Sspon.02G0036620-1B Sspon.02G0036620-2D

Chromatin organisation > nucleosome remodeling > SWI/SNF chromatin remodeling complexes > BAF-type modules > component BCL7B (3):
- Sspon.02G0017400-1A
- Sspon.02G0017400-2B
- Sspon.02G0017400-3D

Chromatin organisation > nucleosome remodeling > SWI/SNF chromatin remodeling complexes > BAF-type modules > component GLTSCR (3):
- Sspon.02G0027060-1A
- Sspon.02G0027060-2B
- Sspon.02G0027060-3C
